Fatty acid biosynthesis in Alternaria atra

Class: Lipid metabolism. Proteins placed by automatic annotation (unreviewed entries).

Member: very-long-chain (3R)-3-hydroxyacyl-CoA dehydratase (EC 4.2.1.134). Genes: ALTATR162_LOCUS8734 (A0A8J2N8H2)
  a very-long-chain (3R)-3-hydroxyacyl-CoA = a very-long-chain (2E)-enoyl-CoA + H2O [RHEA:45812]
Member: very-long-chain 3-oxoacyl-CoA reductase (EC 1.1.1.330). Genes: ALTATR162_LOCUS1776 (A0A8J2N2E8)
  a very-long-chain (3R)-3-hydroxyacyl-CoA + NADP(+) = a very-long-chain 3-oxoacyl-CoA + NADPH + H(+) [RHEA:48680]
